L-proline degradation into L-glutamate in Amniculicola lignicola CBS 123094

Class: Amino-acid degradation. Proteins placed by automatic annotation (unreviewed entries).

Sub-pathway: L-glutamate from L-proline
Step 2 of 2: L-glutamate gamma-semialdehyde dehydrogenase (EC 1.2.1.88). Genes: P154DRAFT_573626 (A0A6A5WZ11)
  L-glutamate 5-semialdehyde + NAD(+) + H2O = L-glutamate + NADH + 2 H(+) [RHEA:30235]
